Organism: Mus musculus (translated from human by orthology)
Evidence: text mining, prediction, high-throughput screens or automatic expansion of pathway diagrams; not curated as such by hand

Text-mined or predicted regulation:
Transcription factors without a cited paper, each regulates transcription of [this gene product]: Ctcf, Esr1, Foxa1, Gata2, Gata3, Prdm14, Runx1, Spi1, Stat1, Tfap2c [PAZAR, DoRothEA confidence D]; Tal1 [HOCOMOCO, PAZAR, DoRothEA confidence C]

Target: Slc27a6
Identifier: E9Q9W4
Protein name: Long-chain fatty acid transport protein 6